Regulation of Expression and Function of Type II Classical Cadherins

Organism: Drosophila melanogaster
Source: Reactome R-DME-9764260; GO: regulation of cell-cell adhesion mediated by cadherin (GO:2000047)

Inferred computationally, by protein orthology, from the curated human pathway; names of forms and residue numbers follow that pathway's proteins.

PMID: 22555008, 29742438, 28268172

Parent pathway: Regulation of Homotypic Cell-Cell Adhesion
Child pathways:
- Regulation of CDH11 Expression and Function

Participating genes (sub-pathways included) (2): btd, zfh1